CDP-diacylglycerol biosynthesis in Helicobacter enhydrae

Class: Phospholipid metabolism. Proteins placed by automatic annotation (unreviewed entries).

Sub-pathway: CDP-diacylglycerol from sn-glycerol 3-phosphate
Step 2 of 3: 1-acylglycerol-3-phosphate O-acyltransferase (EC 2.3.1.51). Genes: BBW65_00755 (A0A1B1U7G2)
  a 1-acyl-sn-glycero-3-phosphate + an acyl-CoA = a 1,2-diacyl-sn-glycero-3-phosphate + CoA [RHEA:19709]
Step 3 of 3: phosphatidate cytidylyltransferase (EC 2.7.7.41). Genes: BBW65_07485 (A0A1B1U7A0)
  a 1,2-diacyl-sn-glycero-3-phosphate + CTP + H(+) = a CDP-1,2-diacyl-sn-glycerol + diphosphate [RHEA:16229]
